# Cell wall organisation > cell wall proteins > hydroxyproline-rich glycoprotein activities > extensin activities > LRR-domain extensin

Organism: Carica papaya
Source: MapMan bin assignment (PLAZA 5.0)

Genes assigned to this bin (4):
Cpa.g.sc23.120, Cpa.g.sc357.3, Cpa.g.sc62.72, Cpa.g.sc83.65

Identifier: 21.4.1.3.2
Parent bin: Cell wall organisation > cell wall proteins > hydroxyproline-rich glycoprotein activities > extensin activities
